# Aminobenzoate degradation - Ktedonosporobacter rubrisoli
KEGG pathway kbs00627
Organism: Ktedonosporobacter rubrisoli (Prokaryotes > Bacteria > Chloroflexota > Ktedonosporobacter)
The steps and any description are KEGG's general ones. This genome's genes are matched to them by orthology.
Class: Metabolism > Xenobiotics biodegradation and metabolism

[Reactions]
Anthraniloyl-CoA => 2-Amino-5-oxocyclohex-1-enecarbonyl-CoA. Anthraniloyl-CoA + Oxygen + 2 NADH + 2 H+ <=> 2-Amino-5-oxocyclohex-1-enecarbonyl-CoA + H2O + 2 NAD+ (R03998, EC 1.14.13.40). Catalysed by anthraniloyl-CoA monooxygenase: EPA93_18310.
Anthraniloyl-CoA => 2-Amino-5-oxocyclohex-1-enecarbonyl-CoA. Anthraniloyl-CoA + Oxygen + 2 NADPH + 2 H+ <=> 2-Amino-5-oxocyclohex-1-enecarbonyl-CoA + H2O + 2 NADP+ (R03999, EC 1.14.13.40). Catalysed by anthraniloyl-CoA monooxygenase: EPA93_18310.
Benzoyl phosphate => Benzoate. Benzoyl phosphate + H2O <=> Benzoate + Orthophosphate (R01421, EC 3.6.1.7). Catalysed by acylphosphatase: EPA93_42895.
4-Hydroxyphenylglyoxylate => 4-Hydroxybenzaldehyde. 4-Hydroxyphenylglyoxylate <=> 4-Hydroxybenzaldehyde + CO2 (R02672, EC 4.1.1.7). Catalysed by benzoylformate decarboxylase: EPA93_11940.
Parathion => Paraoxon. Parathion + [Reduced NADPH---hemoprotein reductase] + Oxygen <=> Paraoxon + [Oxidized NADPH---hemoprotein reductase] + Sulfur + H2O (R05259, EC 1.14.14.1). Catalysed by cytochrome P450 / NADPH-cytochrome P450 reductase: EPA93_22135.
alpha-Oxo-benzeneacetic acid => Benzaldehyde. alpha-Oxo-benzeneacetic acid <=> Benzaldehyde + CO2 (R01764, EC 4.1.1.7). Catalysed by benzoylformate decarboxylase: EPA93_11940.
Crotonoyl-CoA => (S)-3-Hydroxybutanoyl-CoA. (S)-3-Hydroxybutanoyl-CoA <=> Crotonoyl-CoA + H2O (R03026, EC 4.2.1.17). Catalysed by enoyl-CoA hydratase: EPA93_30855.
Benzonitrile => Benzoate. Benzonitrile + 2 H2O <=> Benzoate + Ammonia (R05591, EC 3.5.5.1). Catalysed by nitrilase: EPA93_39425, EPA93_16070.
Benzamide => Benzoate. Benzamide + H2O <=> Benzoate + Ammonia (R05590, EC 3.5.1.4). Catalysed by amidase: EPA93_13250, EPA93_11800, EPA93_03170, EPA93_39060, EPA93_06650.
